# Valine, leucine and isoleucine degradation - Caldinitratiruptor microaerophilus
KEGG pathway cmic00280
Organism: Caldinitratiruptor microaerophilus (Prokaryotes > Bacteria > Clostridia > Caldinitratiruptor)
Genes are placed on KEGG's reference pathway by orthology. The organism may not use every step.
Class: Metabolism > Amino acid metabolism

Leucine degradation, leucine => acetoacetate + acetyl-CoA (module M00036, partly present):
1. L-Leucine <=> 4-Methyl-2-oxopentanoate. L-Leucine + 2-Oxoglutarate <=> 4-Methyl-2-oxopentanoate + L-Glutamate (R01090, EC 2.6.1.42). Catalysed by branched-chain amino acid aminotransferase: caldi_33470.
2. 4-Methyl-2-oxopentanoate + Enzyme N6-(lipoyl)lysine => [Dihydrolipoyllysine-residue (2-methylpropanoyl)transferase] S-(3-methylbutanoyl)dihydrolipoyllysine. 4-Methyl-2-oxopentanoate + Thiamin diphosphate <=> 3-Methyl-1-hydroxybutyl-ThPP + CO2 (R07601, EC 1.2.4.4). Catalysed by 2-oxoisovalerate dehydrogenase E1 component subunit alpha: caldi_20130; 2-oxoisovalerate dehydrogenase E1 component subunit beta: bfmbAb (caldi_20120). Then: 3-Methyl-1-hydroxybutyl-ThPP + Enzyme N6-(lipoyl)lysine <=> [Dihydrolipoyllysine-residue (2-methylpropanoyl)transferase] S-(3-methylbutanoyl)dihydrolipoyllysine + Thiamin diphosphate (R07602, EC 1.2.4.4). Catalysed by 2-oxoisovalerate dehydrogenase E1 component subunit alpha: caldi_20130; 2-oxoisovalerate dehydrogenase E1 component subunit beta: bfmbAb.
3. [Dihydrolipoyllysine-residue (2-methylpropanoyl)transferase] S-(3-methylbutanoyl)dihydrolipoyllysine => 3-Methylbutanoyl-CoA + Enzyme N6-(dihydrolipoyl)lysine. 3-Methylbutanoyl-CoA + Enzyme N6-(dihydrolipoyl)lysine <=> CoA + [Dihydrolipoyllysine-residue (2-methylpropanoyl)transferase] S-(3-methylbutanoyl)dihydrolipoyllysine (R04097, EC 2.3.1.168). Catalysed by 2-oxoisovalerate dehydrogenase E2 component (dihydrolipoyl transacylase): caldi_20110.
4. Enzyme N6-(dihydrolipoyl)lysine => Enzyme N6-(lipoyl)lysine. Enzyme N6-(dihydrolipoyl)lysine + NAD+ <=> Enzyme N6-(lipoyl)lysine + NADH + H+ (R07618, EC 1.8.1.4). Catalysed by dihydrolipoyl dehydrogenase: caldi_01390, pdhD (caldi_06490), bfmbC (caldi_20140), caldi_33740.
5. From the product of step 3: 3-Methylbutanoyl-CoA => 3-Methylcrotonyl-CoA. 3-Methylbutanoyl-CoA + FAD <=> 3-Methylcrotonyl-CoA + FADH2 (R04095, EC 1.3.8.4, 1.3.8.7). Catalysed by acyl-CoA dehydrogenase: caldi_00700; isovaleryl-CoA dehydrogenase: ivd (caldi_09090).
6. 3-Methylcrotonyl-CoA => 3-Methylglutaconyl-CoA. Reaction R04138. No gene is listed for this step.
7. 3-Methylglutaconyl-CoA <=> (S)-3-Hydroxy-3-methylglutaryl-CoA. Reaction R02085. No gene is listed for this step.
8. (S)-3-Hydroxy-3-methylglutaryl-CoA => Acetoacetate. (S)-3-Hydroxy-3-methylglutaryl-CoA <=> Acetyl-CoA + Acetoacetate (R01360, EC 4.1.3.4). Catalysed by hydroxymethylglutaryl-CoA lyase: yngG (caldi_05570).

Propanoyl-CoA metabolism, propanoyl-CoA => succinyl-CoA (module M00741, partly present):
1. Propanoyl-CoA => (S)-Methylmalonyl-CoA. Reaction R01859. No gene is listed for this step.
2. (S)-Methylmalonyl-CoA <=> (R)-Methylmalonyl-CoA. (R)-Methylmalonyl-CoA <=> (S)-Methylmalonyl-CoA (R02765, EC 5.1.99.1). Catalysed by methylmalonyl-CoA/ethylmalonyl-CoA epimerase: caldi_18690.
3. (R)-Methylmalonyl-CoA <=> Succinyl-CoA (R00833, EC 5.4.99.2). Catalysed by methylmalonyl-CoA mutase, N-terminal domain: caldi_03320, caldi_18710; methylmalonyl-CoA mutase, C-terminal domain: caldi_03330, caldi_18700.

Further reactions:
* L-Leucine <=> 4-Methyl-2-oxopentanoate. L-Leucine + H2O + NAD+ <=> 4-Methyl-2-oxopentanoate + Ammonia + NADH + H+ (R01088, EC 1.4.1.9). Catalysed by leucine dehydrogenase: dhlE (caldi_10370).
* 3-Methyl-2-oxobutanoic acid + Thiamin diphosphate => 2-Methyl-1-hydroxypropyl-ThPP. 3-Methyl-2-oxobutanoic acid + Thiamin diphosphate <=> 2-Methyl-1-hydroxypropyl-ThPP + CO2 (R07599, EC 1.2.4.4). Catalysed by 2-oxoisovalerate dehydrogenase E1 component subunit alpha: caldi_20130; 2-oxoisovalerate dehydrogenase E1 component subunit beta: bfmbAb.
* 2-Methyl-1-hydroxypropyl-ThPP + Enzyme N6-(lipoyl)lysine <=> [Dihydrolipoyllysine-residue (2-methylpropanoyl)transferase] S-(2-methylpropanoyl)dihydrolipoyllysine + Thiamin diphosphate (R07600, EC 1.2.4.4). Catalysed by 2-oxoisovalerate dehydrogenase E1 component subunit alpha: caldi_20130; 2-oxoisovalerate dehydrogenase E1 component subunit beta: bfmbAb.
* (S)-3-Methyl-2-oxopentanoic acid + Thiamin diphosphate => 2-Methyl-1-hydroxybutyl-ThPP. (S)-3-Methyl-2-oxopentanoic acid + Thiamin diphosphate <=> 2-Methyl-1-hydroxybutyl-ThPP + CO2 (R07603, EC 1.2.4.4). Catalysed by 2-oxoisovalerate dehydrogenase E1 component subunit alpha: caldi_20130; 2-oxoisovalerate dehydrogenase E1 component subunit beta: bfmbAb.
* Enzyme N6-(lipoyl)lysine + 2-Methyl-1-hydroxybutyl-ThPP => [Dihydrolipoyllysine-residue (2-methylpropanoyl)transferase] S-(2-methylbutanoyl)dihydrolipoyllysine + Thiamin diphosphate. 2-Methyl-1-hydroxybutyl-ThPP + Enzyme N6-(lipoyl)lysine <=> [Dihydrolipoyllysine-residue (2-methylpropanoyl)transferase] S-(2-methylbutanoyl)dihydrolipoyllysine + Thiamin diphosphate (R07604, EC 1.2.4.4). Catalysed by 2-oxoisovalerate dehydrogenase E1 component subunit alpha: caldi_20130; 2-oxoisovalerate dehydrogenase E1 component subunit beta: bfmbAb.
* [Dihydrolipoyllysine-residue (2-methylpropanoyl)transferase] S-(2-methylbutanoyl)dihydrolipoyllysine => (S)-2-Methylbutanoyl-CoA + Enzyme N6-(dihydrolipoyl)lysine. (S)-2-Methylbutanoyl-CoA + Enzyme N6-(dihydrolipoyl)lysine <=> CoA + [Dihydrolipoyllysine-residue (2-methylpropanoyl)transferase] S-(2-methylbutanoyl)dihydrolipoyllysine (R03174, EC 2.3.1.168). Catalysed by 2-oxoisovalerate dehydrogenase E2 component (dihydrolipoyl transacylase): caldi_20110.
* (S)-2-Methylbutanoyl-CoA => 2-Methylbut-2-enoyl-CoA. (S)-2-Methylbutanoyl-CoA + Acceptor <=> 2-Methylbut-2-enoyl-CoA + Reduced acceptor (R03172, EC 1.3.8.1, 1.3.8.7). Catalysed by butyryl-CoA dehydrogenase: caldi_03350; acyl-CoA dehydrogenase: caldi_00700.
* 2-Methylacetoacetyl-CoA => Propanoyl-CoA + Acetyl-CoA. Propanoyl-CoA + Acetyl-CoA <=> CoA + 2-Methylacetoacetyl-CoA (R00927, EC 2.3.1.16). Catalysed by acetyl-CoA acyltransferase: caldi_00340.
* Acetyl-CoA <=> Acetoacetyl-CoA. 2 Acetyl-CoA <=> CoA + Acetoacetyl-CoA (R00238, EC 2.3.1.16, 2.3.1.9). Catalysed by acetyl-CoA C-acetyltransferase: caldi_00800, caldi_06620, caldi_08900, thlA (caldi_09220), caldi_11150, caldi_14480, mmgA (caldi_24270); acetyl-CoA acyltransferase: caldi_00340.
* [Dihydrolipoyllysine-residue (2-methylpropanoyl)transferase] S-(2-methylpropanoyl)dihydrolipoyllysine => 2-Methylpropanoyl-CoA + Enzyme N6-(dihydrolipoyl)lysine. 2-Methylpropanoyl-CoA + Enzyme N6-(dihydrolipoyl)lysine <=> CoA + [Dihydrolipoyllysine-residue (2-methylpropanoyl)transferase] S-(2-methylpropanoyl)dihydrolipoyllysine (R02662, EC 2.3.1.168). Catalysed by 2-oxoisovalerate dehydrogenase E2 component (dihydrolipoyl transacylase): caldi_20110.
* 2-Methylpropanoyl-CoA => 2-Methylprop-2-enoyl-CoA. 2-Methylpropanoyl-CoA + Acceptor <=> 2-Methylprop-2-enoyl-CoA + Reduced acceptor (R02661, EC 1.3.8.1, 1.3.8.7). Catalysed by butyryl-CoA dehydrogenase: caldi_03350; acyl-CoA dehydrogenase: caldi_00700.
* (S)-3-Hydroxyisobutyrate <=> (S)-Methylmalonate semialdehyde. (S)-3-Hydroxyisobutyrate + NAD+ <=> (S)-Methylmalonate semialdehyde + NADH + H+ (R05066, EC 1.1.1.31). Catalysed by 3-hydroxyisobutyrate dehydrogenase: caldi_00540.
* Acetoacetate <=> Acetoacetyl-CoA. Succinyl-CoA + Acetoacetate <=> Succinate + Acetoacetyl-CoA (R00410, EC 2.8.3.5). Catalysed by 3-oxoacid CoA-transferase subunit A: caldi_09200; 3-oxoacid CoA-transferase subunit B: caldi_09210.
* L-Valine <=> 3-Methyl-2-oxobutanoic acid. L-Valine + 2-Oxoglutarate <=> 3-Methyl-2-oxobutanoic acid + L-Glutamate (R01214, EC 2.6.1.42). Catalysed by branched-chain amino acid aminotransferase: caldi_33470.
* L-Valine <=> 3-Methyl-2-oxobutanoic acid. L-Valine + H2O + NAD+ <=> 3-Methyl-2-oxobutanoic acid + Ammonia + NADH + H+ (R01434, EC 1.4.1.9). Catalysed by leucine dehydrogenase: dhlE.
* L-Isoleucine <=> (S)-3-Methyl-2-oxopentanoic acid. L-Isoleucine + 2-Oxoglutarate <=> (S)-3-Methyl-2-oxopentanoic acid + L-Glutamate (R02199, EC 2.6.1.42). Catalysed by branched-chain amino acid aminotransferase: caldi_33470.
* L-3-Aminoisobutanoate <=> (S)-Methylmalonate semialdehyde. L-3-Aminoisobutanoate + 2-Oxoglutarate <=> (S)-Methylmalonate semialdehyde + L-Glutamate (R04188, EC 2.6.1.22). Catalysed by 4-aminobutyrate aminotransferase / (S)-3-amino-2-methylpropionate transaminase / 5-aminovalerate transaminase: gabT_1 (caldi_11950), gabT_2 (caldi_12230), gabT_3 (caldi_24410).

Compounds on the reference map, across all species:
Acetyl-CoA; Thiamin diphosphate; Succinyl-CoA; Propanoyl-CoA; L-Leucine; 3-Methyl-2-oxobutanoic acid; Acetoacetate; L-Valine; 4-Methyl-2-oxopentanoate; Acetoacetyl-CoA; 2-Methyl-3-oxopropanoate; (S)-3-Hydroxy-3-methylglutaryl-CoA; L-Isoleucine; 2-Methylpropanoyl-CoA; (S)-3-Methyl-2-oxopentanoic acid; (S)-Methylmalonyl-CoA; (R)-3-Amino-2-methylpropanoate; (R)-Methylmalonyl-CoA; Methylmalonate; 3-Methylbutanoyl-CoA; 3-Methylcrotonyl-CoA; 3-Methylglutaconyl-CoA; L-3-Aminoisobutanoate; 2-Methylacetoacetyl-CoA; 2-Methylbut-2-enoyl-CoA; 2-Methylprop-2-enoyl-CoA; (2S,3S)-3-Hydroxy-2-methylbutanoyl-CoA; Branched chain fatty acid; 3-Hydroxyisovaleryl-CoA; (S)-3-Hydroxyisobutyryl-CoA; (S)-3-Hydroxyisobutyrate; (S)-Methylmalonate semialdehyde; Enzyme N6-(lipoyl)lysine; Enzyme N6-(dihydrolipoyl)lysine; 3-Methyl-1-hydroxybutyl-ThPP; [Dihydrolipoyllysine-residue (2-methylpropanoyl)transferase] S-(3-methylbutanoyl)dihydrolipoyllysine; 2-Methyl-1-hydroxypropyl-ThPP; [Dihydrolipoyllysine-residue (2-methylpropanoyl)transferase] S-(2-methylpropanoyl)dihydrolipoyllysine; 2-Methyl-1-hydroxybutyl-ThPP; [Dihydrolipoyllysine-residue (2-methylpropanoyl)transferase] S-(2-methylbutanoyl)dihydrolipoyllysine; (S)-2-Methylbutanoyl-CoA; 3-Hydroxyisovalerate

Related pathways:
* Citrate cycle (TCA cycle); Pyrimidine metabolism; Valine, leucine and isoleucine biosynthesis; Propanoate metabolism; Terpenoid backbone biosynthesis
